Pyrimidine salvage in Sulfuritortus calidifontis J1A

Genome GCF_003967275.1 (Betaproteobacteria); 4 of 11 orthologous groups present.

- SsnA, Cytosine deaminase (COG0402; EC 3.5.4.1): EL388_RS06040 (WP_126461060.1, 440 aa)
  cytosine + H2O + H(+) = uracil + NH4(+)
- PyrR, Uracil phosphoribosyltransferase (COG2065; EC 2.4.2.9): EL388_RS01570 (WP_126458639.1, 164 aa)
  UMP + diphosphate = 5-phospho-alpha-D-ribose 1-diphosphate + uracil
- NrdB, Ribonucleotide reductase beta subunit (COG0208; EC 1.17.4.1): EL388_RS08645 (WP_172599391.1, 391 aa)
  a 2'-deoxyribonucleoside 5'-diphosphate + [thioredoxin]-disulfide + H2O = a ribonucleoside 5'-diphosphate + [thioredoxin]-dithiol
- NrdA, Ribonucleotide reductase alpha subunit (COG0209; EC 1.17.4.1): EL388_RS08640 (WP_232019228.1, 964 aa), EL388_RS11280 (WP_126463511.1, 947 aa)
  a 2'-deoxyribonucleoside 5'-diphosphate + [thioredoxin]-disulfide + H2O = a ribonucleoside 5'-diphosphate + [thioredoxin]-dithiol
Not found in this genome: Cdd (COG0295), Upp (COG0035), Udk (COG0572), DeoA (COG0213), Tdk (COG1435), Udp (COG2820), URH1 (COG1957)
